UMP biosynthesis via salvage pathway in Marinobacter halophilus

Class: Pyrimidine metabolism. Proteins placed by automatic annotation (unreviewed entries).

Sub-pathway: UMP from uracil
Step 1 of 1: uracil phosphoribosyltransferase (EC 2.4.2.9). Genes: upp (C7H08_16895, A0A2T1K9D4)
  UMP + diphosphate = 5-phospho-alpha-D-ribose 1-diphosphate + uracil [RHEA:13017]
